Organism: Acetobacter orientalis. Proteins placed by automatic annotation (unreviewed entries).

Sub-pathway: 2-amino-4-hydroxy-6-hydroxymethyl-7,8-dihydropteridine diphosphate from 7,8-dihydroneopterin triphosphate
Step 3 of 4: dihydroneopterin aldolase (EC 4.1.2.25). Genes: Abor_013_132 (A0A2Z5ZI40)
  7,8-dihydroneopterin = 6-hydroxymethyl-7,8-dihydropterin + glycolaldehyde [RHEA:10540]

Sub-pathway: 7,8-dihydrofolate from 2-amino-4-hydroxy-6-hydroxymethyl-7,8-dihydropteridine diphosphate and 4-aminobenzoate
Step 1 of 2: dihydropteroate synthase (EC 2.5.1.15). Genes: Abor_013_028 (A0A0D6NJD7)
  (7,8-dihydropterin-6-yl)methyl diphosphate + 4-aminobenzoate = 7,8-dihydropteroate + diphosphate [RHEA:19949]
Step 2 of 2: tetrahydrofolate synthase (EC 6.3.2.17); dihydrofolate synthase (EC 6.3.2.12). Genes: Abor_013_019 (A0A0D6NI44)
  (6S)-5,6,7,8-tetrahydrofolyl-(gamma-L-Glu)(n) + L-glutamate + ATP = (6S)-5,6,7,8-tetrahydrofolyl-(gamma-L-Glu)(n+1) + ADP + phosphate + H(+) [RHEA:10580]
  7,8-dihydropteroate + L-glutamate + ATP = 7,8-dihydrofolate + ADP + phosphate + H(+) [RHEA:23584]
  (6R)-5,10-methylenetetrahydrofolyl-(gamma-L-Glu)(n) + L-glutamate + ATP = (6R)-5,10-methylenetetrahydrofolyl-(gamma-L-Glu)(n+1) + ADP + phosphate + H(+) [RHEA:51912]
  10-formyltetrahydrofolyl-(gamma-L-Glu)(n) + L-glutamate + ATP = 10-formyltetrahydrofolyl-(gamma-L-Glu)(n+1) + ADP + phosphate + H(+) [RHEA:51904]

Not placed at a step:
Other members. Genes: Abor_010_056 (A0A0D6NIQ5)

Pathway: tetrahydrofolate biosynthesis (cofactor biosynthesis) in Acetobacter orientalis.
